A KEGG organism pathway
Organism: Micromonospora craniellae (Prokaryotes > Bacteria > Actinomycetota > Micromonospora)
The steps and any description are KEGG's general ones. This genome's genes are matched to them by orthology.

Genes
- rpsA (ID554_24460): 30S ribosomal protein S1 [K02945]
- rpsB (ID554_04965): 30S ribosomal protein S2 [K02967]
- rpsC (ID554_19055): 30S ribosomal protein S3 [K02982]
- rpsD (ID554_19165): 30S ribosomal protein S4 [K02986]
- rpsD (ID554_26070): 30S ribosomal protein S4 [K02986]
- rpsE (ID554_19110): 30S ribosomal protein S5 [K02988]
- rpsF (ID554_13630): 30S ribosomal protein S6 [K02990]
- rpsG (ID554_19005): 30S ribosomal protein S7 [K02992]
- rpsH (ID554_19095): 30S ribosomal protein S8 [K02994]
- rpsI (ID554_19405): 30S ribosomal protein S9 [K02996]
- rpsJ (ID554_19020): 30S ribosomal protein S10 [K02946]
- rpsK (ID554_19160): 30S ribosomal protein S11 [K02948]
- ID554_19000: 30S ribosomal protein S12 [K02950]
- rpsM (ID554_19155): 30S ribosomal protein S13 [K02952]
- rpsN (ID554_01605): 30S ribosomal protein S14 [K02954]
- ID554_19090: type Z 30S ribosomal protein S14 [K02954]
- rpsO (ID554_04665): 30S ribosomal protein S15 [K02956]
- rpsP (ID554_05050): 30S ribosomal protein S16 [K02959]
- rpsQ (ID554_19070): 30S ribosomal protein S17 [K02961]
- ID554_13620: 30S ribosomal protein S18 [K02963]
- rpsS (ID554_19045): 30S ribosomal protein S19 [K02965]
- rpsT (ID554_21980): 30S ribosomal protein S20 [K02968]
- rplA (ID554_18965): 50S ribosomal protein L1 [K02863]
- rplB (ID554_19040): 50S ribosomal protein L2 [K02886]
- rplC (ID554_19025): 50S ribosomal protein L3 [K02906]
- rplD (ID554_19030): 50S ribosomal protein L4 [K02926]
- rplE (ID554_19085): 50S ribosomal protein L5 [K02931]
- rplF (ID554_19100): 50S ribosomal protein L6 [K02933]
- rplL (ID554_18975): 50S ribosomal protein L7/L12 [K02935]
- rplI (ID554_13615): 50S ribosomal protein L9 [K02939]
- rplJ (ID554_18970): 50S ribosomal protein L10 [K02864]
- rplK (ID554_18960): 50S ribosomal protein L11 [K02867]
- rplM (ID554_19400): 50S ribosomal protein L13 [K02871]
- rplN (ID554_19075): 50S ribosomal protein L14 [K02874]
- rplO (ID554_19120): 50S ribosomal protein L15 [K02876]
- rplP (ID554_19060): 50S ribosomal protein L16 [K02878]
- rplQ (ID554_19175): 50S ribosomal protein L17 [K02879]
- rplR (ID554_19105): 50S ribosomal protein L18 [K02881]
- rplS (ID554_05030): 50S ribosomal protein L19 [K02884]
- rplT (ID554_01930): 50S ribosomal protein L20 [K02887]
- rplU (ID554_21885): 50S ribosomal protein L21 [K02888]
- rplV (ID554_19050): 50S ribosomal protein L22 [K02890]
- rplW (ID554_19035): 50S ribosomal protein L23 [K02892]
- rplX (ID554_19080): 50S ribosomal protein L24 [K02895]
- ID554_08980: 50S ribosomal protein L25/general stress protein Ctc [K02897]
- rpmA (ID554_21890): 50S ribosomal protein L27 [K02899]
- rpmB (ID554_01615): 50S ribosomal protein L28 [K02902]
- ID554_05180: 50S ribosomal protein L28 [K02902]
- ID554_19065: 50S ribosomal protein L29 [K02904]
- rpmD (ID554_19115): 50S ribosomal protein L30 [K02907]
- ID554_07105: type B 50S ribosomal protein L31 [K02909]
- rpmE (ID554_20690): 50S ribosomal protein L31 [K02909]
- rpmF (ID554_05140): 50S ribosomal protein L32 [K02911]
- rpmF (ID554_07130): 50S ribosomal protein L32 [K02911]
- rpmF (ID554_23680): 50S ribosomal protein L32 [K02911]
- rpmG (ID554_01610): 50S ribosomal protein L33 [K02913]
- rpmG (ID554_18930): 50S ribosomal protein L33 [K02913]
- rpmH (ID554_13790): 50S ribosomal protein L34 [K02914]
- rpmI (ID554_01935): 50S ribosomal protein L35 [K02916]
- rpmJ (ID554_19150): 50S ribosomal protein L36 [K02919]
- ID554_01770: 16S ribosomal RNA [K01977]
- rrf (ID554_01760): 5S ribosomal RNA [K01985]

The pathway described above: Ribosome - Micromonospora craniellae
KEGG pathway mcra03010
Class: Genetic Information Processing > Translation
